Proline degradation in Pikeienuella piscinae RR4-56

Genome GCF_011044155.1 (Alphaproteobacteria); 2 of 2 orthologous groups present.

- AdhE, Succinate-semialdehyde dehydrogenase (COG1012; EC 1.2.1.16): G5B40_RS04900 (WP_165095771.1, 501 aa), G5B40_RS06740 (WP_165096643.1, 485 aa), G5B40_RS07955 (WP_165097247.1, 480 aa), G5B40_RS08365 (WP_165097412.1, 497 aa), G5B40_RS09610 (WP_165097918.1, 511 aa), G5B40_RS11415 (WP_165098655.1, 483 aa), G5B40_RS16535 (WP_165100832.1, 480 aa), G5B40_RS17600 (WP_165101388.1, 459 aa), G5B40_RS19580 (WP_165102400.1, 498 aa)
  (1) succinate semialdehyde + NADP(+) + H2O = succinate + NADPH + 2 H(+). (2) succinate semialdehyde + NAD(+) + H2O = succinate + NADH + 2 H(+)
- PutA, Proline dehydrogenase (COG0506; EC 1.5.5.2): G5B40_RS02575 (WP_165094613.1, 1187 aa)
  L-proline + a quinone = (S)-1-pyrroline-5-carboxylate + a quinol + H(+)
